Isoleucine, leucine, valine biosynthesis in Croceicoccus marinus E4A9

Genome GCF_001661675.2 (Alphaproteobacteria); 11 of 11 orthologous groups present.

- IlvA, Threonine deaminase (COG1171; EC 4.3.1.19): A9D14_RS07960 (WP_066845009.1, 328 aa), A9D14_RS10530 (WP_066846134.1, 418 aa)
  L-threonine = 2-oxobutanoate + NH4(+)
- IlvB, Acetolactate synthase large subunit (COG0028; EC 2.2.1.6): A9D14_RS06035 (WP_232468884.1, 571 aa), A9D14_RS07070 (WP_066844540.1, 594 aa), A9D14_RS17960 (WP_066850789.1, 594 aa), A9D14_RS18875 (WP_066850911.1, 546 aa)
  2 pyruvate + H(+) = (2S)-2-acetolactate + CO2
- IlvH, Acetolactate synthase small subunit (COG0440; EC 2.2.1.6): A9D14_RS06030 (WP_066844005.1, 171 aa)
  2 pyruvate + H(+) = (2S)-2-acetolactate + CO2
- IlvC, Ketol-acid reductoisomerase (COG0059; EC 1.1.1.86): A9D14_RS06025 (WP_066848430.1, 339 aa)
  (1) (2R)-2,3-dihydroxy-3-methylbutanoate + NADP(+) = (2S)-2-acetolactate + NADPH + H(+). (2) (2R,3R)-2,3-dihydroxy-3-methylpentanoate + NADP(+) = (S)-2-ethyl-2-hydroxy-3-oxobutanoate + NADPH + H(+)
- IlvD, Dihydroxyacid dehydratase (COG0129; EC 4.2.1.9): A9D14_RS02210 (WP_066847952.1, 618 aa), A9D14_RS02790 (WP_066842767.1, 609 aa), A9D14_RS05815 (WP_066843903.1, 598 aa), A9D14_RS07145 (WP_066844590.1, 598 aa)
  (2R)-2,3-dihydroxy-3-methylbutanoate = 3-methyl-2-oxobutanoate + H2O
- LeuA, Isopropylmalate synthase (COG0119; EC 2.3.3.13): A9D14_RS00960 (WP_066842189.1, 342 aa), A9D14_RS06015 (WP_066843999.1, 560 aa)
  3-methyl-2-oxobutanoate + acetyl-CoA + H2O = (2S)-2-isopropylmalate + CoA + H(+)
- LeuC, 3-isopropylmalate dehydratase large subunit (COG0065; EC 4.2.1.33): A9D14_RS01005 (WP_066842205.1, 646 aa), A9D14_RS03835 (WP_066843068.1, 483 aa)
  (2R,3S)-3-isopropylmalate = (2S)-2-isopropylmalate
- LeuD, 3-isopropylmalate dehydratase small subunit (COG0066; EC 4.2.1.33): A9D14_RS01005 (WP_066842205.1, 646 aa), A9D14_RS03820 (WP_066843066.1, 200 aa)
  (2R,3S)-3-isopropylmalate = (2S)-2-isopropylmalate
- IlvE, Branched-chain amino acid aminotransferase (COG0115; EC 2.6.1.42): A9D14_RS05640 (WP_066843809.1, 367 aa), A9D14_RS11970 (WP_066846743.1, 220 aa)
  L-leucine + 2-oxoglutarate = 4-methyl-2-oxopentanoate + L-glutamate
- AspB, Alanine aminotransferase (COG0436; EC 2.6.1.2): A9D14_RS10750 (WP_066846242.1, 396 aa), A9D14_RS11975 (WP_066846745.1, 403 aa)
  L-alanine + 2-oxoglutarate = pyruvate + L-glutamate
- TyrB, Aromatic amino acid transferase (COG1448; EC 2.6.1.57): A9D14_RS03255 (WP_066848113.1, 391 aa)
  an aromatic L-alpha-amino acid + 2-oxoglutarate = an aromatic oxo-acid + L-glutamate
